Organism: Kushneria sinocarnis. Proteins placed by automatic annotation (unreviewed entries).

Member: aldose 1-epimerase (EC 5.1.3.3). Genes: C7446_0779 (A0A420WZM0)
  alpha-D-glucose = beta-D-glucose [RHEA:10264]

Pathway: hexose metabolism (carbohydrate metabolism) in Kushneria sinocarnis.
